Disease: combined pituitary hormone deficiency 2
Species: Mus musculus
Database: Rat Genome Database disease ontology annotations
Description: A combined pituitary hormone deficiency that has material basis in homozygous or compound heterozygous mutation in the PROP1 gene on chromosome 5q35.
Identifier: DOID:0061020
Synonyms: ateliotic dwarfism with hypogonadism; combined pituitary hormone deficiency type 2; CPHD2; Hanhart dwarfism; pituitary dwarfism III
Parent terms: is a autosomal recessive disease; is a combined pituitary hormone deficiency
Evidence codes: ISO sequence orthology

Genes annotated directly (1):
- Prop1 (paired like homeodomain factor 1): ISO from CTD; ISO from OMIM; ISO from ClinVar PMID:10323394
